Organism: Gossypium hirsutum
Source: MapMan bin assignment (PLAZA 5.0)

Subunit alpha (2):
Gohir.A08G188200 Gohir.D08G206600

Subunit beta (3):
Gohir.A13G139400, Gohir.D13G144200, Gohir.D13G144300

MapMan bin: Amino acid metabolism > biosynthesis > shikimate family > tryptophan > tryptophan synthase heterodimer
Identifier: 4.1.5.3.5
Parent bin: Amino acid metabolism > biosynthesis > shikimate family > tryptophan
Child terms with annotated genes: Amino acid metabolism > biosynthesis > shikimate family > tryptophan > tryptophan synthase heterodimer > subunit alpha (2); Amino acid metabolism > biosynthesis > shikimate family > tryptophan > tryptophan synthase heterodimer > subunit beta (3)
